Protein translocation > mitochondrion > outer mitochondrion membrane TOM translocation system > component Tom40
Carpinus fangiana, MapMan bin assignment (PLAZA 5.0)

Identifier: 23.2.1.6
Parent bin: Protein translocation > mitochondrion > outer mitochondrion membrane TOM translocation system

Genes assigned to this bin (2):
- Cfa008557
- Cfa024019
